BnaA01g08370D targets
Brassica napus, PlantRegMap

Method: promoter motif matches that lie in conserved elements or pass the FunTFBS conservation filter

Targets with a functional binding site (FunTFBS) (173):
BnaA01g13370D, BnaA01g13730D, BnaA01g15910D, BnaA01g16980D, BnaA01g16990D, BNAA01G28420D, BnaA01g32140D, BnaA01g32150D, BnaA01g33770D, BnaA02g08070D, BnaA02g09710D, BnaA02g12700D, BnaA02g21630D, BnaA02g22560D, BnaA02g25290D, BnaA02g28570D, BnaA02g30620D, BnaA03g08810D, BnaA03g11540D, BnaA03g16190D, BnaA03g27600D, BnaA03g36220D, BnaA03g37040D, BnaA03g42610D, BnaA03g46560D,
BnaA03g57180D, BnaA04g02880D, BnaA04g12220D, BnaA04g19270D, BnaA04g19280D, BnaA04g21990D, BnaA04g24900D, BnaA04g29070D, BnaA04g29320D, BnaA05g13510D, BnaA05g13980D, BnaA05g15360D, BNAA05G24000D, BnaA05g25390D, BnaA05g28480D, BnaA05g34350D, BnaA06g01110D, BnaA06g02080D, BnaA06g05520D, BnaA06g15260D, BnaA06g25180D, BnaA06g32440D, BnaA07g00860D, BnaA07g04080D, BnaA07g14250D,
BnaA07g19170D, BnaA07g23000D, BnaA07g24140D, BnaA07g25130D, BnaA07g30320D, BnaA07g30420D, BnaA07g36720D, BnaA08g05440D, BnaA08g13610D, BnaA08g15530D, BnaA08g16290D, BnaA08g20150D, BnaA08g22440D, BnaA08g22570D, BnaA08g25490D, BnaA09g38390D, BnaA09g38540D, BnaA09g42050D, BNAA09G44110D, BnaA10g01740D, BNAA10G16080D, BnaA10g19000D, BnaA10g19180D, BnaA10g21610D, BnaA10g22750D,
BnaA10g29290D, BnaAnng01650D, BnaAnng13660D, BnaAnng29850D, BnaAnng30190D, BnaAnng36700D, BnaAnng36710D, BnaAnng39940D, BnaAnng41470D, BnaC01g19020D, BnaC01g20940D, BnaC01g31870D, BNAC01G35680D, BnaC01g39060D, BnaC01g39070D, BnaC01g42760D, BnaC01g43200D, BnaC02g01680D, BnaC02g11000D, BNAC02G11180D, BnaC02g44560D, BnaC02g46570D, BnaC02g46930D, BnaC02g46940D, BnaC03g00430D,
BnaC03g05840D, BnaC03g09170D, BnaC03g11150D, BnaC03g11360D, BnaC03g19450D, BnaC03g21760D, BnaC03g26530D, BnaC03g43280D, BnaC03g48930D, BNAC03G52330D, BnaC03g55460D, BnaC04g15260D, BnaC04g20910D, BnaC04g25470D, BnaC04g33450D, BnaC04g45210D, BnaC04g47080D, BnaC04g47790D, BnaC04g48730D, BnaC04g50890D, BnaC04g56590D, BnaC05g03760D, BnaC05g47660D, BnaC06g04550D, BnaC06g09030D,
BnaC06g11160D, BnaC06g12330D, BnaC06g26910D, BnaC06g31460D, BnaC06g33770D, BnaC06g33900D, BnaC06g41420D, BNAC07G01660D, BnaC07g11020D, BnaC07g14530D, BnaC07g23810D, BnaC07g30050D, BnaC07g34830D, BnaC07g38850D, BnaC08g02510D, BnaC08g04300D, BnaC08g07400D, BnaC08g13170D, BNAC08G21810D, BnaC08g30540D, BnaC09g23030D, BnaC09g33580D, BnaC09g34550D, BNAC09G38920D, BnaC09g40190D,
BnaC09g41390D, BnaC09g42880D, BnaC09g45800D, BnaC09g47300D, BnaC09g50390D, BnaCnng01980D, BnaCnng04330D, BnaCnng06190D, BnaCnng08510D, BnaCnng11230D, BnaCnng16070D, BnaCnng17460D, BnaCnng26130D, BnaCnng33160D, BnaCnng39390D, BnaCnng40020D, BnaCnng40700D, BnaCnng40710D, BnaCnng45320D, BnaCnng52020D, BnaCnng52030D, BnaCnng61210D, BnaCnng63970D
